A KEGG organism pathway
Organism: Pseudomonas marginalis (Prokaryotes > Bacteria > other Gammaproteobacteria > Pseudomonas)
Genes are placed on KEGG's reference pathway by orthology. The organism may not use every step.
Only part of this genome's gene assignments is listed here.

[Reactions]
- p-Tolualdehyde => Toluate. p-Tolualdehyde + NADP+ + H2O <=> Toluate + NADPH + H+ (R05289, EC 1.2.1.28). Catalysed by benzaldehyde dehydrogenase (NAD): U0037_16525.
- 2-Methylbenzaldehyde => o-Toluate. 2-Methylbenzaldehyde + NADP+ + H2O <=> o-Toluate + NADPH + H+ (R05663, EC 1.2.1.28). Catalysed by benzaldehyde dehydrogenase (NAD): U0037_16525.
- 3-Methylbenzaldehyde => m-Methylbenzoate. 3-Methylbenzaldehyde + NADP+ + H2O <=> m-Methylbenzoate + NADPH + H+ (R05664, EC 1.2.1.28). Catalysed by benzaldehyde dehydrogenase (NAD): U0037_16525.
- 2-Hydroxy-2,4-pentadienoate => 4-Hydroxy-2-oxopentanoate. 2-Hydroxy-2,4-pentadienoate + H2O <=> 4-Hydroxy-2-oxopentanoate (R02601, EC 4.2.1.80). Catalysed by 2-keto-4-pentenoate hydratase: U0037_15415.

The pathway described above: Xylene degradation - Pseudomonas marginalis
KEGG pathway pmab00622
Class: Metabolism > Xenobiotics biodegradation and metabolism
